Pathway: Steroid biosynthesis - Gloeobacter violaceus
KEGG pathway gvi00100
Organism: Gloeobacter violaceus (Prokaryotes > Bacteria > Cyanobacteriota > Gloeobacter)
Projected from a reference pathway through KEGG orthologs, so not all of it need apply to this organism.
Class: Metabolism > Lipid metabolism

Reactions
trans,trans-Farnesyl diphosphate => Presqualene diphosphate. 2 trans,trans-Farnesyl diphosphate <=> Diphosphate + Presqualene diphosphate (R00702, EC 2.5.1.21). Catalysed by farnesyl-diphosphate farnesyltransferase: glr4058.
Presqualene diphosphate => Squalene. Presqualene diphosphate + NADPH + H+ <=> Diphosphate + Squalene + NADP+ (R02872, EC 2.5.1.21). Catalysed by farnesyl-diphosphate farnesyltransferase: glr4058.
